cytokinin-O-glucosides biosynthesis

Organism: Zea mays Ki11
Source: MaizeGDB_E2P2_Ki11 E2P2 pathway table (computationally predicted pathway/genome database)

Identifier: PWY-2902
Pathway class: Cytokinin Biosynthesis; Metabolic Clusters
Linked pathways: dihydrozeatin-9-N-glucoside -> cytokinins 9-N-glucoside biosynthesis; trans-zeatin -> trans-zeatin biosynthesis; cis-zeatin -> cis-zeatin biosynthesis
Evidence in the reference record: experimental
References: PMID 15342621

Summary (from the reference record of this pathway):
Glucosylation of cytokinins is a well recognized modification that is thought to play an important role in hormonal homeostasis. Several types of cytokinins conjugation exist which render cytokinins inactive: O-xylosylation, O-glucosylation, and N-glucosylation. Zeatin-O-glucoside occurs in all plants examined and is thought to be important in transport, storage, and protection against zeatin oxidases [PMID 4214594]. These suggested role are supported by the findings that O-glucosylation is reversible (these conjugates can be converted back into active cytokinins by β-glucosidases [PMID 8235622]), and the O-glucosides are resistant to cleavage of the N6-side chain by cytokinin oxidases [PMID 12721786]. To date a number of genes encoding UDP-O-glucosyltransferases have been characterized in several plants. The genetic manipulation leading to controlled expression of those enzymes should allow a more precise assessment of the function of O-glucosylated cytokinins in regulating growth and development [PMID 9874810].

Reactions in order:
1. UDP-α-D-glucose + dihydrozeatin-9-N-glucoside => H+ + dihydrozeatin-9-N-glucoside-O-glucoside + UDP (EC 2.4.1; RXN-4737)
   no enzyme is linked to this step in the database
2. UDP-α-D-glucose + cis-zeatin => cis-zeatin-O-glucoside + H+ + UDP (EC 2.4.1.215; RXN-4735)
   enzyme: cis-zeatin O-beta-D-glucosyltransferase, encoded by Zm00030ab047230, Zm00030ab073720, Zm00030ab073760, Zm00030ab077550, Zm00030ab085240, Zm00030ab086500, Zm00030ab098850, Zm00030ab110800, Zm00030ab113250, Zm00030ab122310, Zm00030ab122320, Zm00030ab122330, Zm00030ab170760, Zm00030ab239670, Zm00030ab242280, Zm00030ab242290, Zm00030ab242310, Zm00030ab242350, Zm00030ab242410, Zm00030ab242420, Zm00030ab242450, Zm00030ab242490, Zm00030ab242530, Zm00030ab242540, Zm00030ab280290, Zm00030ab283720, Zm00030ab295000, Zm00030ab304990, Zm00030ab369620, Zm00030ab375570, Zm00030ab388690, Zm00030ab431080, Zm00030ab436800
3. UDP-α-D-glucose + dihydrozeatin => H+ + dihydrozeatin-O-glucoside + UDP (EC 2.4.1; RXN-4726)
   no enzyme is linked to this step in the database
4. UDP-α-D-glucose + trans-zeatin => H+ + trans-zeatin-O-glucoside + UDP (EC 2.4.1.203; RXN-4723)
   enzyme: trans-zeatin O-beta-D-glucosyltransferase, encoded by Zm00030ab047230, Zm00030ab098850, Zm00030ab113250, Zm00030ab122310, Zm00030ab122320, Zm00030ab122330, Zm00030ab170760, Zm00030ab239670, Zm00030ab242280, Zm00030ab242290, Zm00030ab242310, Zm00030ab242350, Zm00030ab242410, Zm00030ab242420, Zm00030ab242450, Zm00030ab242490, Zm00030ab242530, Zm00030ab242540, Zm00030ab280290, Zm00030ab283720, Zm00030ab304990, Zm00030ab375570, Zm00030ab388690, Zm00030ab431080, Zm00030ab436800

Genes (33): Zm00030ab047230, Zm00030ab073720, Zm00030ab073760, Zm00030ab077550, Zm00030ab085240, Zm00030ab086500, Zm00030ab098850, Zm00030ab110800, Zm00030ab113250, Zm00030ab122310, Zm00030ab122320, Zm00030ab122330, Zm00030ab170760, Zm00030ab239670, Zm00030ab242280, Zm00030ab242290, Zm00030ab242310, Zm00030ab242350, Zm00030ab242410, Zm00030ab242420, Zm00030ab242450, Zm00030ab242490, Zm00030ab242530, Zm00030ab242540, Zm00030ab280290, Zm00030ab283720, Zm00030ab295000, Zm00030ab304990, Zm00030ab369620, Zm00030ab375570, Zm00030ab388690, Zm00030ab431080, Zm00030ab436800
